# Multi-process regulation > phosphatidylinositol and inositol phosphate system > biosynthesis > phosphatidylinositol kinase activities > phosphatidylinositol 4-kinase activities

Organism: Digitaria exilis
Source: MapMan bin assignment (PLAZA 5.0)

Multi-process regulation > phosphatidylinositol and inositol phosphate system > biosynthesis > phosphatidylinositol kinase activities > phosphatidylinositol 4-kinase activities > phosphatidylinositol 4-kinase (PI4K-alpha) (2):
- Dexi9A01G0011500
- Dexi9B01G0011030

Multi-process regulation > phosphatidylinositol and inositol phosphate system > biosynthesis > phosphatidylinositol kinase activities > phosphatidylinositol 4-kinase activities > phosphatidylinositol 4-kinase (PI4K-beta) (2):
Dexi8B01G0007820, Dexi8A01G0008950

Multi-process regulation > phosphatidylinositol and inositol phosphate system > biosynthesis > phosphatidylinositol kinase activities > phosphatidylinositol 4-kinase activities > phosphatidylinositol 4-kinase (PI4K-gamma) (13):
- Dexi1A01G0012040
- Dexi1B01G0011990
- Dexi2B01G0019320
- Dexi3A01G0014850
- Dexi3B01G0015040
- Dexi4A01G0011450
- Dexi4A01G0013780
- Dexi4B01G0013820
- Dexi5A01G0012450
- Dexi5B01G0012740
- Dexi6A01G0015760
- Dexi7A01G0022280
- Dexi7B01G0023050

Identifier: 27.5.1.4.2
Parent bin: Multi-process regulation > phosphatidylinositol and inositol phosphate system > biosynthesis > phosphatidylinositol kinase activities
Child terms with annotated genes: Multi-process regulation > phosphatidylinositol and inositol phosphate system > biosynthesis > phosphatidylinositol kinase activities > phosphatidylinositol 4-kinase activities > phosphatidylinositol 4-kinase (PI4K-alpha) (2); Multi-process regulation > phosphatidylinositol and inositol phosphate system > biosynthesis > phosphatidylinositol kinase activities > phosphatidylinositol 4-kinase activities > phosphatidylinositol 4-kinase (PI4K-beta) (2); Multi-process regulation > phosphatidylinositol and inositol phosphate system > biosynthesis > phosphatidylinositol kinase activities > phosphatidylinositol 4-kinase activities > phosphatidylinositol 4-kinase (PI4K-gamma) (13)
